# Phagosome - Xiphias gladius (swordfish)
KEGG pathway xgl04145
Organism: Xiphias gladius (swordfish) (Eukaryotes > Animals > Fishes > other Teleostei)
Derived from the reference map by orthology, which does not show that the pathway is active here.
Class: Cellular Processes > Transport and catabolism

Phagocytosis is the process of taking in relatively large particles by a cell, and is a central mechanism in the tissue remodeling, inflammation, and defense against infectious agents. A phagosome is formed when the specific receptors on the phagocyte surface recognize ligands on the particle surface. After formation, nascent phagosomes progressively acquire digestive characteristics. This maturation of phagosomes involves regulated interaction with the other membrane organelles, including recycling endosomes, late endosomes and lysosomes. The fusion of phagosomes and lysosomes releases toxic products that kill most bacteria and degrade them into fragments. However, some bacteria have strategies to escape the bactericidal mechanisms associated with phagocytosis and survive within host phagocytes.

Interactions and regulation (reference wiring, genes placed by orthology):
- The complex of eea1 + rab5ab group (rab5ab, rab5b, rab5c, 120786746 [RAB5A], 120794782 [RAB5C]) binds pik3c3.
- The complex of dync1h1 group (dync1h1, dync2h1, dync1i1a, dync1i2a, dync1li1, dync1li2, 120798531 [DYNC1I]) + 120782914 [RAB7A]/si:dkey-13a21.4/120807567 [RAB7A] + 120791651 [RILP] binds the complex of tuba5 group (tuba5, tuba1c, 120787151 [TUBA], 120797934 [TUBA], 120797994 [TUBA], 120798000 [TUBA], 120798288 [TUBA], 120802014 [TUBA], 120802015 [TUBA], 120802016 [TUBA], 120802835 [TUBA], 120803115 [TUBA], 120803534 [TUBA], 120804118 [TUBA]) + tubb1 group (tubb1, tubb5, tubb4bl, tubb6, tubb2b, 120786074 [TUBB], 120795178 [TUBB], 120799298 [TUBB], 120800045 [TUBB]).
- tuba5 group binds tubb1 group.

Genes:
- pik3c3 (120797631): phosphatidylinositol 3-kinase catalytic subunit type 3 [K00914; EC 2.7.1.137]
- pikfyve (120801284): 1-phosphatidylinositol-3-phosphate 5-kinase [K00921; EC 2.7.1.150]
- 120791340: phosphatidylinositol-4,5-bisphosphate 3-kinase catalytic subunit alpha/beta/delta [K00922; EC 2.7.1.153]
- pik3cb (120791909): phosphatidylinositol 4,5-bisphosphate 3-kinase catalytic subunit beta isoform [K00922; EC 2.7.1.153]
- 120797016: phosphatidylinositol-4,5-bisphosphate 3-kinase catalytic subunit alpha/beta/delta [K00922; EC 2.7.1.153]
- 120799023: phosphatidylinositol-4,5-bisphosphate 3-kinase catalytic subunit alpha/beta/delta [K00922; EC 2.7.1.153]
- pik3cd (120804015): phosphatidylinositol 4,5-bisphosphate 3-kinase catalytic subunit delta isoform isoform X1 [K00922; EC 2.7.1.153]
- alpl (120782926): LOW QUALITY PROTEIN: alkaline phosphatase, tissue-nonspecific isozyme [K01077; EC 3.1.3.1]
- 120790722: intestinal-type alkaline phosphatase 1-like [K01077; EC 3.1.3.1]
- 120791175: alkaline phosphatase-like [K01077; EC 3.1.3.1]
- alp3 (120792038): alkaline phosphatase, tissue-nonspecific isozyme [K01077; EC 3.1.3.1]
- ctsbb (120789083): cathepsin Bb [K01363; EC 3.4.22.1]
- ctsba (120796128): LOW QUALITY PROTEIN: cathepsin B [K01363; EC 3.4.22.1]
- cts12 (120791272): procathepsin L [K01365; EC 3.4.22.15]
- ctsl.1 (120795536): cathepsin L.1 [K01365; EC 3.4.22.15]
- ctsla (120805313): cathepsin La [K01365; EC 3.4.22.15]
- ctss2.1 (120784605): cathepsin S, ortholog2, tandem duplicate 1 isoform X1 [K01368; EC 3.4.22.27]
- ctss1 (120786191): cathepsin S, ortholog 1 [K01368; EC 3.4.22.27]
- 120786192: cathepsin S [K01368; EC 3.4.22.27]
- ctsk (120784603): cathepsin K [K01371; EC 3.4.22.38]
- ctsd (120791202): cathepsin D [K01379; EC 3.4.23.5]
- napsa (120806118): napsin-A isoform X1 [K01379; EC 3.4.23.5]
- mmp9 (120804338): matrix metalloproteinase-9 (gelatinase B) [K01403; EC 3.4.24.35]
- 120787505: dynamin-1-like [K01528; EC 3.6.5.5]
- dnm3a (120790475): dynamin 3a isoform X1 [K01528; EC 3.6.5.5]
- dnm3b (120798760): dynamin-3 isoform X1 [K01528; EC 3.6.5.5]
- dnm1a (120806283): dynamin-1a isoform X1 [K01528; EC 3.6.5.5]
- atp6v1h (120799312): V-type H+-transporting ATPase subunit H [K02144]
- atp6v1ab (120789658): V-type H+-transporting ATPase subunit A [K02145; EC 7.1.2.2]
- 120803034: V-type H+-transporting ATPase subunit A [K02145; EC 7.1.2.2]
- atp6v1b2a (120796622): V-type proton ATPase subunit B, kidney isoform isoform X1 [K02147]
- atp6v1b2b (120806260): V-type proton ATPase subunit B, brain isoform isoform X1 [K02147]
- 120784724: V-type H+-transporting ATPase subunit C [K02148]
- atp6v1c1b (120785901): V-type H+-transporting ATPase subunit C [K02148]
- atp6v1c2 (120795432): V-type H+-transporting ATPase subunit C [K02148]
- atp6v1d (120789440): V-type H+-transporting ATPase subunit D [K02149]
- atp6v1e1a (120793047): V-type H+-transporting ATPase subunit E [K02150]
- atp6v1e1b (120803307): V-type H+-transporting ATPase subunit E [K02150]
- atp6v1f (120796838): V-type H+-transporting ATPase subunit F [K02151]
- atp6v1g1 (120806153): V-type H+-transporting ATPase subunit G [K02152]
- atp6v0e1 (120784938): V-type H+-transporting ATPase subunit e [K02153]
- atp6v0e2 (120800424): V-type H+-transporting ATPase subunit e [K02153]
- atp6v0a1a (120783298): V-type proton ATPase 116 kDa subunit a isoform X1 [K02154]
- tcirg1b (120784994): T cell immune regulator 1, ATPase H+ transporting V0 subunit a3b [K02154]
- atp6v0a1b (120794266): V-type proton ATPase 116 kDa subunit a [K02154]
- atp6v0a2b (120805242): V-type proton ATPase 116 kDa subunit a [K02154]
- atp6v0a2a (120806612): V-type proton ATPase 116 kDa subunit a2 isoform X1 [K02154]
- atp6v0ca (120788344): V-type H+-transporting ATPase 16kDa proteolipid subunit [K02155]
- atp6v0cb (120794065): V-type H+-transporting ATPase 16kDa proteolipid subunit [K02155]
- 120790713: phosphoinositide-3-kinase regulatory subunit alpha/beta/delta [K02649]
- pik3r3b (120791111): phosphoinositide-3-kinase, regulatory subunit 3b (gamma) isoform X1 [K02649]
- pik3r2 (120799080): phosphatidylinositol 3-kinase regulatory subunit beta [K02649]
- 120799460: phosphoinositide-3-kinase regulatory subunit alpha/beta/delta [K02649]
- 120805057: phosphoinositide-3-kinase regulatory subunit alpha/beta/delta [K02649]
- pik3r1 (120806252): phosphatidylinositol 3-kinase regulatory subunit alpha isoform X1 [K02649]
- atp6v0b (120799384): V-type H+-transporting ATPase 21kDa proteolipid subunit [K03661]
- atp6ap1b (120803472): V-type H+-transporting ATPase S1 subunit [K03662]
- atp6ap1a (120804348): V-type H+-transporting ATPase S1 subunit [K03662]
- 120799887: complement C3-like isoform X1 [K03990]
- 120799888: complement C3-like [K03990]
- rac1a (120794829): ras-related C3 botulinum toxin substrate 1 [K04392]
- rac1b (120807312): ras-related C3 botulinum toxin substrate 1b [K04392]
- dctn1b (120795846): dynactin subunit 1 isoform X1 [K04648]
- 120797408: dynactin 1 [K04648]
- thbs3a (120784431): thrombospondin-3a [K04659]
- 120790718: cartilage oligomeric matrix protein [K04659]
- 120794825: thrombospondin-2-like isoform X1 [K04659]
- thbs2a (120796224): thrombospondin-2 [K04659]
- thbs4a (120805246): thrombospondin-4a [K04659]
- thbs4b (120806849): thrombospondin-4-B [K04659]
- cftr (120793126): cystic fibrosis transmembrane conductance regulator [K05031; EC 5.6.1.6]
- tlr1 (120785010): toll-like receptor 1 [K05398]
- tap1 (120784568): ATP-binding cassette, subfamily B (MDR/TAP), member 2 [K05653; EC 7.4.2.14]
- tap2a (120786276): ATP-binding cassette, subfamily B (MDR/TAP), member 3 [K05654; EC 7.4.2.14]
- tap2t (120794553): ATP-binding cassette, subfamily B (MDR/TAP), member 3 [K05654; EC 7.4.2.14]
- actb1 (120799714): actin, cytoplasmic 1 isoform X1 [K05692]
- 120804648: actin beta/gamma 1 [K05692]
- actb2 (120807260): actin, cytoplasmic 2 [K05692]
- itgb1a (120789960): integrin beta-1a isoform X1 [K05719]
- 120798697: integrin beta-1-like isoform X1 [K05719]
- syk (120806173): tyrosine-protein kinase SYK isoform X1 [K05855; EC 2.7.10.2]
- cd36 (120801822): platelet glycoprotein 4 [K06259]
- 120794869: integrin alpha-D-like [K06461]
- itgb2 (120801202): integrin beta-2 [K06464]
- 120797466: low affinity immunoglobulin gamma Fc region receptor II-like isoform X1 [K06472]
- itga2.2 (120804918): integrin alpha-2 [K06481]
- itga5 (120803545): integrin alpha-5 [K06484]
- 120807542: integrin alpha-5-like [K06484]
- itgav (120801589): integrin alpha-V isoform X1 [K06487]
- itgb3a (120783198): integrin beta-3a [K06493]
- 120794082: integrin beta-3-like [K06493]
- 120794677: CD63 antigen-like [K06497]
- cd63 (120803928): CD63 antigen [K06497]
- 120791524: uncharacterized protein LOC120791524 [K06498]
- lamp2 (120784970): lysosome-associated membrane glycoprotein 2 isoform X1 [K06528]
- lamp1a (120791655): lysosome-associated membrane glycoprotein 1a [K06528]
- lamp1b (120801826): lysosome-associated membrane glycoprotein 1b [K06528]
- mrc2 (120788139): C-type mannose receptor 2 [K06560]
- mrc1a (120789942): macrophage mannose receptor 1 [K06560]
- pla2r1 (120796545): secretory phospholipase A2 receptor [K06560]
- 120798463: macrophage mannose receptor 1-like [K06560]
- 120798696: macrophage mannose receptor 1-like [K06560]
- 120806080: LOW QUALITY PROTEIN: macrophage mannose receptor 1 [K06560]
- itgb5 (120801319): integrin beta 5 [K06588]
- 120785903: major histocompatibility complex class I-related gene protein-like [K06751]
- 120786125: major histocompatibility complex class I-related gene protein-like [K06751]
- 120786279: major histocompatibility complex class I-related gene protein isoform X1 [K06751]
- 120783864: H-2 class II histocompatibility antigen, A-U alpha chain-like [K06752]
- 120783865: rano class II histocompatibility antigen, A beta chain-like [K06752]
- 120797022: mamu class II histocompatibility antigen, DR alpha chain-like isoform X1 [K06752]
- 120797339: H-2 class II histocompatibility antigen, E-S beta chain-like [K06752]
- 120797384: H-2 class II histocompatibility antigen, E-S beta chain-like [K06752]
- 120797385: H-2 class II histocompatibility antigen, A-U alpha chain-like [K06752]
- 120797386: H-2 class II histocompatibility antigen, A-F beta chain-like isoform X1 [K06752]
- sec61g (120789705): protein transport protein SEC61 subunit gamma and related proteins [K07342]
- 120787151: tubulin alpha-1A chain-like [K07374]
- 120797934: tubulin alpha chain-like [K07374]
- 120797994: tubulin alpha-1D chain-like [K07374]
- 120798000: tubulin alpha-1D chain-like [K07374]
- 120798288: tubulin alpha-1C chain-like [K07374]
- 120802014: tubulin alpha chain [K07374]
- 120802015: tubulin alpha chain-like [K07374]
- 120802016: tubulin alpha chain-like [K07374]
- 120802835: tubulin alpha chain-like [K07374]
- 120803115: tubulin alpha-1C chain-like [K07374]
- tuba5 (120803349): tubulin alpha 5 [K07374]
- 120803534: tubulin alpha-1B chain [K07374]
- tuba1c (120804117): tubulin alpha-1C chain [K07374]
- 120804118: tubulin alpha-1C chain [K07374]
- tubb1 (120782946): tubulin beta-1 chain isoform X1 [K07375]
- tubb5 (120784098): tubulin beta-5 chain isoform X1 [K07375]
- 120786074: tubulin beta chain-like isoform X1 [K07375]
- tubb4bl (120788031): tubulin beta-4B chain isoform X1 [K07375]
- tubb6 (120789889): tubulin beta chain isoform X1 [K07375]
- 120795178: tubulin beta-4B chain [K07375]
- 120799298: tubulin beta-2A chain-like [K07375]
- 120800045: tubulin beta-4B chain-like [K07375]
- tubb2b (120805149): tubulin beta-2b chain [K07375]
- rac2 (120800140): Ras-related C3 botulinum toxin substrate 2 [K07860]
- rab27a (120796190): Ras-related protein Rab-27A [K07885]
- 120805015: ras-related protein Rab-27B-like [K07886]
- rab27b (120805931): ras-related protein Rab-27B [K07886]
- rab5ab (120784336): RAB5A, member RAS oncogene family, b [K07887]
- 120786746: ras-related protein Rab-5A-like [K07887]
- rab5b (120801909): ras-related protein Rab-5B [K07888]
- rab5c (120785250): ras-related protein Rab-5C [K07889]
- 120794782: ras-related protein Rab-5C-like isoform X1 [K07889]
- 120782914: ras-related protein rab7 [K07897; EC 3.6.5.2]
- si:dkey-13a21.4 (120783329): ras-related protein rab7 [K07897; EC 3.6.5.2]
- 120807567: ras-related protein rab7-like [K07897; EC 3.6.5.2]
- cyba (120791656): cytochrome b-245, alpha polypeptide [K08009]
- ncf2 (120790082): neutrophil cytosolic factor 2 [K08010]
- ncf1 (120802072): neutrophil cytosolic factor 1 [K08011]
- ncf4 (120799719): neutrophil cytosolic factor 4 [K08012]
- canx (120785044): calnexin [K08054]
- calr3a (120791148): calreticulin [K08057]
- calr (120791254): calreticulin [K08057]
- calr3b (120798698): calreticulin [K08057]
- pik3r4 (120784164): phosphoinositide 3-kinase regulatory subunit 4 isoform X1 [K08333; EC 2.7.11.1]
- becn1 (120794138): beclin-1 isoform X1 [K08334]
- atg12 (120784031): ubiquitin-like protein ATG12 [K08336]
- atg7 (120783253): ubiquitin-like modifier-activating enzyme ATG7 isoform X1 [K08337]
- atg5 (120784189): autophagy protein 5 isoform X1 [K08339]
- zgc:92606 (120783989): gamma-aminobutyric acid receptor-associated protein-like 1 [K08341]
- gabarapl2 (120792944): gamma-aminobutyric acid receptor-associated protein-like 2 isoform X1 [K08341]
- 120793811: GABA(A) receptor-associated protein [K08341]
- gabarapa (120797761): GABA(A) receptor-associated protein a [K08341]
- 120788396: cysteine protease ATG4 [K08342; EC 3.4.22.-]
- atg4b (120790951): cysteine protease ATG4B [K08342; EC 3.4.22.-]
- atg4c (120791226): cysteine protease ATG4C [K08342; EC 3.4.22.-]
- atg4da (120800528): cysteine protease ATG4D [K08342; EC 3.4.22.-]
- atg3 (120798142): ubiquitin-like-conjugating enzyme ATG3 [K08343]
- stx7l (120789415): syntaxin-7 [K08488]
- stx18 (120783156): syntaxin 18 [K08492]
- 120795327: synaptosomal-associated protein 23-like isoform X1 [K08508]
- vamp7 (120784923): vesicle-associated membrane protein 7 [K08515]
- sec22bb (120790639): vesicle transport protein SEC22 [K08517]
- sec22ba (120798599): vesicle transport protein SEC22 [K08517]
- sec61b (120784288): protein transport protein SEC61 subunit beta [K09481]
- 120789546: collectin sub-family member 12 [K10062]
- colec12 (120798720): collectin sub-family member 12 [K10062]
- m6pr (120784117): cation-dependent mannose-6-phosphate receptor [K10089]
- tlr18 (120784198): toll-like receptor 18 isoform X1 [K10159]
- tlr2 (120797238): toll-like receptor 2 isoform X1 [K10159]
- dync1h1 (120794959): cytoplasmic dynein 1 heavy chain 1 [K10413]
- dync2h1 (120792359): cytoplasmic dynein 2 heavy chain 1 [K10414]
- dync1i1a (120785905): dynein cytoplasmic 1 intermediate chain [K10415]
- 120798531: dynein cytoplasmic 1 intermediate chain [K10415]
- dync1i2a (120801854): dynein, cytoplasmic 1, intermediate chain 2a [K10415]
- dync1li1 (120786190): cytoplasmic dynein 1 light intermediate chain 1 isoform X1 [K10416]
- dync1li2 (120791733): cytoplasmic dynein 1 light intermediate chain 2 isoform X1 [K10416]
- dync2li1 (120796841): cytoplasmic dynein 2 light intermediate chain 1 [K10417]
- dynll2a (120791497): dynein, light chain, LC8-type 2a [K10418]
- dynll2b (120802425): dynein, light chain, LC8-type 2b [K10418]
- dynll1 (120805092): dynein light chain 1, cytoplasmic [K10418]
- dynlrb1 (120783058): dynein light chain roadblock-type 1 isoform X1 [K10419]
- 120793696: dynein light chain roadblock-type 2 [K10419]
- dynlt1b (120789262): dynein light chain Tctex-type 1 [K10420]
- 120798161: dynein light chain Tctex-type 1-like [K10420]
- 120801236: dynein light chain Tctex-type 3-like [K10420]
- dctn2 (120783086): dynactin subunit 2 [K10424]
- dctn3 (120784191): dynactin subunit 3 [K10425]
- dctn4 (120785589): dynactin subunit 4 [K10426]
- dctn5 (120804798): dynactin subunit 5 [K10427]
- dctn6 (120797476): dynactin subunit 6 [K10428]
- map1lc3a (120783057): microtubule-associated proteins 1A/1B light chain 3A [K10435]
- map1lc3cl (120785237): microtubule-associated proteins 1A/1B light chain 3C [K10435]
- map1lc3b (120793273): microtubule-associated proteins 1A/1B light chain 3B [K10435]
- map1lc3c (120800317): microtubule-associated proteins 1A/1B light chain 3C [K10435]
- 120783189: protein transport protein SEC61 subunit alpha [K10956]
- sec61a1a (120783221): protein transport protein SEC61 subunit alpha [K10956]
- 120788306: aminopeptidase N-like [K11140; EC 3.4.11.2]
- 120793107: aminopeptidase N-like isoform X1 [K11140; EC 3.4.11.2]
- 120793388: aminopeptidase N-like [K11140; EC 3.4.11.2]
- 120796612: aminopeptidase Ey-like [K11140; EC 3.4.11.2]
- hgs (120788033): hepatocyte growth factor-regulated tyrosine kinase substrate [K12182]
- eea1 (120792950): early endosome antigen 1 [K12478]
- nos1 (120805277): nitric-oxide synthase, brain [K13240; EC 1.14.13.39]
- stx4 (120794551): syntaxin-4 [K13502]
- 120786432: vesicle-associated membrane protein 2 [K13504]
- vamp2 (120802199): vesicle-associated membrane protein 2 [K13504]
- vamp3 (120782969): vesicle-associated membrane protein 3 [K13505]
- stx12l (120783610): syntaxin-12 [K13813]
- 120786781: syntaxin-12-like [K13813]
- coro1a (120788138): coronin-1A [K13882]
- 120791651: Rab-interacting lysosomal protein [K13883]
- marco (120801964): macrophage receptor with collagenous structure [K13884]
- scarb1 (120806460): scavenger receptor class B member 1 isoform X1 [K13885]
- 120806546: lysozyme C-like [K13915; EC 3.2.1.17]
- actr1b (120806023): actin related protein 1B [K16575]
- actr10 (120789017): actin-related protein 10 [K16576]
- thbs1b (120788903): thrombospondin-1 [K16857]
- 120795957: thrombospondin-1-like [K16857]
- atg16l1 (120791532): autophagy-related protein 16-1 isoform X1 [K17890]
- rubcn (120790864): run domain Beclin-1-interacting and cysteine-rich domain-containing protein isoform X1 [K19330]
- 120804630: rab5 GDP/GTP exchange factor-like [K20131]
- osbpl1a (120791183): oxysterol-binding protein-related protein 1 isoform X1 [K20174]
- vps11 (120803106): vacuolar protein sorting-associated protein 11 homolog [K20179]
- vps16 (120787454): vacuolar protein sorting-associated protein 16 homolog isoform X1 [K20180]
- vps18 (120789247): vacuolar protein sorting-associated protein 18 homolog [K20181]
- vps33a (120805788): vacuolar protein sorting-associated protein 33A [K20182]
- vps39 (120795515): vam6/Vps39-like protein isoform X1 [K20183]
- vps41 (120790076): vacuolar protein sorting-associated protein 41 homolog isoform X1 [K20184]
- mon1a (120783446): vacuolar fusion protein MON1 [K20195]
- 120807121: vacuolar fusion protein MON1 [K20195]
- atg16l2 (120791884): autophagy-related protein 16-2 [K20868]
- uvrag (120802387): UV radiation resistance-associated gene protein isoform X1 [K21249]
- cybb (120797916): NADPH oxidase 2 [K21421; EC 1.-.-.-]
- hvcn1 (120784915): voltage-gated hydrogen channel 1 isoform X1 [K22644]
- dnm2a (120784688): dynamin-3 isoform X1 [K23484; EC 3.6.5.5]
- 120800521: dynamin 2 [K23484; EC 3.6.5.5]
- bpifcl (120803305): bactericidal permeability-increasing protein [K25374]
- 120807534: bactericidal permeability-increasing protein [K25374]
- ccz1 (120793949): vacuolar fusion protein CCZ1, animal type [K27045]
- gapvd1 (120805181): GTPase-activating protein and VPS9 domain-containing protein 1 [K27566]
